A KEGG organism pathway
Organism: Agromyces archimandritae (Prokaryotes > Bacteria > Actinomycetota > Agromyces)
The steps and any description are KEGG's general ones. This genome's genes are matched to them by orthology.

## Reactions
- L-Tryptophan => L-Formylkynurenine. L-Tryptophan + Oxygen <=> L-Formylkynurenine (R00678, EC 1.13.11.11). Catalysed by tryptophan 2,3-dioxygenase: kynA (G127AT_06340).
- 3-Hydroxy-L-kynurenine => 3-Hydroxyanthranilate. 3-Hydroxy-L-kynurenine + H2O <=> 3-Hydroxyanthranilate + L-Alanine (R02668, EC 3.7.1.3). Catalysed by kynureninase: G127AT_06350.
- 2-Amino-3-carboxymuconate semialdehyde => 2-Aminomuconate semialdehyde. 2-Amino-3-carboxymuconate semialdehyde <=> 2-Aminomuconate semialdehyde + CO2 (R04323, EC 4.1.1.45). Catalysed by aminocarboxymuconate-semialdehyde decarboxylase: G127AT_07425.
- 3-Hydroxyanthranilate => Cinnavalininate. 2 3-Hydroxyanthranilate + 4 Oxygen <=> Cinnavalininate + 2 Superoxide + 2 Hydrogen peroxide + 2 H+ (R02670, EC 1.11.1.6). Catalysed by catalase: G127AT_06370.
- Indole-3-acetaldehyde => Indole-3-acetate. Indole-3-acetaldehyde + NAD+ + H2O <=> Indole-3-acetate + NADH + H+ (R02678, EC 1.2.1.3). Catalysed by aldehyde dehydrogenase (NAD+): G127AT_02330.
- (Indol-3-yl)acetamide => Indole-3-acetate. (Indol-3-yl)acetamide + H2O <=> Indole-3-acetate + Ammonia (R03096, EC 3.5.1.4). Catalysed by amidase: G127AT_02870.
- 3-Indoleacetonitrile => Indole-3-acetate. 3-Indoleacetonitrile + 2 H2O <=> Indole-3-acetate + Ammonia (R03093, EC 3.5.5.1). Catalysed by nitrilase: G127AT_03900.
- L-Formylkynurenine => Formylanthranilate. L-Formylkynurenine + H2O <=> Formylanthranilate + L-Alanine (R03936, EC 3.7.1.3). Catalysed by kynureninase: G127AT_06350.
- L-Kynurenine => Anthranilate. L-Kynurenine + H2O <=> Anthranilate + L-Alanine (R00987, EC 3.7.1.3). Catalysed by kynureninase: G127AT_06350.
- 2-Oxoadipate => Glutaryl-CoA. 2-Oxoadipate + CoA + NAD+ <=> Glutaryl-CoA + CO2 + NADH + H+ (R01933, EC 1.2.1.-). Catalysed by dihydrolipoyl dehydrogenase: lpdA (G127AT_00610), lpdA (G127AT_06475).
- Glutaryl-CoA => Crotonoyl-CoA. Glutaryl-CoA + Electron-transferring flavoprotein <=> Crotonoyl-CoA + Reduced electron-transferring flavoprotein + CO2 (R02488, EC 1.3.8.6). Catalysed by glutaryl-CoA dehydrogenase: G127AT_03210, G127AT_07400, G127AT_10205.
- Crotonoyl-CoA => (S)-3-Hydroxybutanoyl-CoA. (S)-3-Hydroxybutanoyl-CoA <=> Crotonoyl-CoA + H2O (R03026, EC 4.2.1.17). Catalysed by 3-hydroxyacyl-CoA dehydrogenase / enoyl-CoA hydratase / 3-hydroxybutyryl-CoA epimerase: G127AT_10745.
- (S)-3-Hydroxybutanoyl-CoA => Acetoacetyl-CoA. (S)-3-Hydroxybutanoyl-CoA + NAD+ <=> Acetoacetyl-CoA + NADH + H+ (R01975, EC 1.1.1.35). Catalysed by 3-hydroxyacyl-CoA dehydrogenase: G127AT_06120; 3-hydroxyacyl-CoA dehydrogenase / enoyl-CoA hydratase / 3-hydroxybutyryl-CoA epimerase: G127AT_10745.
- Acetoacetyl-CoA => Acetyl-CoA. 2 Acetyl-CoA <=> CoA + Acetoacetyl-CoA (R00238, EC 2.3.1.9). Catalysed by acetyl-CoA C-acetyltransferase: G127AT_02490, G127AT_07410, G127AT_10740.
- 5-Hydroxyindoleacetaldehyde => 5-Hydroxyindoleacetate. 5-Hydroxyindoleacetaldehyde + NAD+ + H2O <=> 5-Hydroxyindoleacetate + H+ + NADH (R04903, EC 1.2.1.3). Catalysed by aldehyde dehydrogenase (NAD+): G127AT_02330.

Name of this pathway: Tryptophan metabolism - Agromyces archimandritae
KEGG pathway aarc00380
Class: Metabolism > Amino acid metabolism
